Lipid A biosynthesis in Chimaeribacter arupi DSM 115072

Genome GCF_030582835.1 (Gammaproteobacteria); 9 of 9 orthologous groups present.

- LpxA, Acyl-[acyl carrier protein]--UDP-N-acetylglucosamine O-acyltransferase (COG1043; EC 2.3.1.129): P0E69_RS04330 (WP_072932460.1, 262 aa)
- LpxC, UDP-3-O-acyl-N-acetylglucosamine deacetylase (COG0774; EC 3.5.1.108): P0E69_RS16585 (WP_072928848.1, 305 aa)
- LpxD, UDP-3-O-[3-hydroxymyristoyl] glucosamine N-acyltransferase (COG1044; EC 2.3.1.191): P0E69_RS04320 (WP_072932465.1, 340 aa)
- LpxB, Lipid A disaccharide synthetase (COG0763; EC 2.4.1.182): P0E69_RS04335 (WP_072932458.1, 382 aa)
- LpxK, Tetraacyldisaccharide-1-P 4'-kinase (Lipid A 4'-kinase) (COG1663; EC 2.7.1.130): P0E69_RS12990 (WP_072925786.1, 330 aa)
- KdsA, 3-deoxy-D-manno-octulosonic acid (KDO) 8-phosphate synthase (COG2877; EC 2.5.1.55): P0E69_RS09005 (WP_072931119.1, 284 aa)
- KdsB, CMP-2-keto-3-deoxyoctulosonic acid synthetase (COG1212; EC 2.7.7.38): P0E69_RS12965 (WP_101827923.1, 249 aa)
- KdtA, 3-deoxy-D-manno-octulosonic-acid transferase (COG1519; EC 2.4.99.12;EC 2.4.99.13): P0E69_RS19530 (WP_072931523.1, 425 aa)
- LpxP, Palmitoleoyl-ACP: Kdo2-lipid-IV acyltransferase (COG1560; EC 2.3.1.242): P0E69_RS09230 (WP_072931061.1, 326 aa), P0E69_RS12425 (WP_072925487.1, 306 aa), P0E69_RS18005 (WP_072933383.1, 306 aa)
